D-glucarate degradation in Roseivivax jejudonensis

Class: Carbohydrate acid metabolism. Proteins placed by automatic annotation (unreviewed entries).

Sub-pathway: 2,5-dioxopentanoate from D-glucarate
Step 2 of 2: 5-dehydro-4-deoxyglucarate dehydratase (EC 4.2.1.41). Genes: ROJ8625_00175 (A0A1X6Y681)
  5-dehydro-4-deoxy-D-glucarate + H(+) = 2,5-dioxopentanoate + CO2 + H2O [RHEA:24608]
